Glyoxylate cycle in Paenibacillus albus

Class: Carbohydrate metabolism. Proteins placed by automatic annotation (unreviewed entries).

Sub-pathway: (S)-malate from isocitrate
Step 2 of 2: malate synthase (EC 2.3.3.9). Genes: glcB (EJC50_19180, A0A3S9A727)
  glyoxylate + acetyl-CoA + H2O = (S)-malate + CoA + H(+) [RHEA:18181]
